Organism: Streptomyces caelestis. Proteins placed by automatic annotation (unreviewed entries).

Sub-pathway: 5-aminolevulinate from L-glutamyl-tRNA(Glu)
Step 1 of 2: glutamyl-tRNA reductase (EC 1.2.1.70). Genes: hemA (ADK41_03380, A0A0M9XAU0), hemA (HDA41_004621, A0A7W9H6M6)
  (S)-4-amino-5-oxopentanoate + tRNA(Glu) + NADP(+) = L-glutamyl-tRNA(Glu) + NADPH + H(+) [RHEA:12344]
Step 2 of 2: glutamate-1-semialdehyde 2,1-aminomutase (EC 5.4.3.8). Genes: hemL (ADK41_03015, A0A0M8QUG1), hemL (HDA41_004664, A0A7W9H6M8)
  (S)-4-amino-5-oxopentanoate = 5-aminolevulinate [RHEA:14265]

Sub-pathway: coproporphyrinogen-III from 5-aminolevulinate
Step 1 of 4: porphobilinogen synthase (EC 4.2.1.24). Genes: ADK41_03290 (A0A0M9XAS8), HDA41_004625 (A0A7W9LUH2)
  2 5-aminolevulinate = porphobilinogen + 2 H2O + H(+) [RHEA:24064]
Step 4 of 4: uroporphyrinogen decarboxylase (EC 4.1.1.37). Genes: hemE (HDA41_006159, A0A7W9H9J5)
  uroporphyrinogen III + 4 H(+) = coproporphyrinogen III + 4 CO2 [RHEA:19865]

Pathway: protoporphyrin-IX biosynthesis (porphyrin-containing compound metabolism) in Streptomyces caelestis.
